EMBL GEMs Prevotella paludivivens DSM 17968 JCM 13650: Glycerophospholipid metabolism
Organism: Prevotella paludivivens DSM 17968 JCM 13650
75 reactions and 7 genes.
The model file names no subsystems; reactions are grouped by the subsystem or pathway that their identifiers have in BiGG, VMH, KEGG or MetaCyc, so a group may be only a fragment of its pathway.

1. 2-acyl-glycerophospho-ethanolamine acyltransferase (n-C16:0), EC 2.3.1.40
   2-Acyl-sn-glycero-3-phosphoethanolamine (n-C16:0) + ATP + Hexadecanoate (n-C16:0) → AMP + Phosphatidylethanolamine (dihexadecanoyl, n-C16:0) + Diphosphate  (cytosol)
   Genes: WP_018462330.1

2. 2-acyl-glycerophospho-glycerol acyltransferase (n-C16:0)
   2-Acyl-sn-glycero-3-phosphoglycerol (n-C16:0) + ATP + Hexadecanoate (n-C16:0) → AMP + Phosphatidylglycerol (dihexadecanoyl, n-C16:0) + Diphosphate  (cytosol)
   Genes: WP_018462330.1

3. Aldose reductase (acetol)
   Acetol + H+ + NADH → (R)-Propane-1,2-diol + NAD+  (cytosol)

4. Diacylglycerol kinase (n-C16:1)
   1,2-Diacyl-sn-glycerol (dihexadec-9-enoyl, n-C16:1) + ATP → ADP + H+ + 1,2-dihexadec-9-enoyl-sn-glycerol 3-phosphate  (cytosol)

5. CDP-diacylglycerol synthetase (n-C16:1), EC 2.7.7.41
   CTP + H+ + 1,2-dihexadec-9-enoyl-sn-glycerol 3-phosphate → CDP-1,2-dihexadec-9-enoylglycerol + Diphosphate  (cytosol)
   Genes: WP_018463797.1 or WP_025884012.1

6. Phosphatidylserine syntase (n-C16:1), EC 2.7.8.8
   CDP-1,2-dihexadec-9-enoylglycerol + L-Serine → CMP + H+ + Phosphatidylserine (dihexadec-9-enoyl, n-C16:1)  (cytosol)
   Genes: WP_018462523.1

7. Phosphatidylserine decarboxylase (n-C16:1), EC 4.1.1.65
   H+ + Phosphatidylserine (dihexadec-9-enoyl, n-C16:1) → CO2 + Phosphatidylethanolamine (dihexadec-9enoyl, n-C16:1)  (cytosol)
   Genes: WP_018462524.1

8. Diacylglycerol kinase (n-C18:1)
   1,2-Diacyl-sn-glycerol (dioctadec-11-enoyl, n-C18:1) + ATP → ADP + H+ + 1,2-dioctadec-11-enoyl-sn-glycerol 3-phosphate  (cytosol)

9. CDP-diacylglycerol synthetase (n-C18:1), EC 2.7.7.41
   CTP + H+ + 1,2-dioctadec-11-enoyl-sn-glycerol 3-phosphate → CDP-1,2-dioctadec-11-enoylglycerol + Diphosphate  (cytosol)
   Genes: WP_018463797.1 or WP_025884012.1

10. Phosphatidylserine syntase (n-C18:1), EC 2.7.8.8
   CDP-1,2-dioctadec-11-enoylglycerol + L-Serine → CMP + H+ + Phosphatidylserine (dioctadec-11-enoyl, n-C18:1)  (cytosol)
   Genes: WP_018462523.1

11. Phosphatidylserine decarboxylase (n-C18:1), EC 4.1.1.65
   H+ + Phosphatidylserine (dioctadec-11-enoyl, n-C18:1) → CO2 + Phosphatidylethanolamine (dioctadec-11-enoyl, n-C18:1)  (cytosol)
   Genes: WP_018462524.1

12. Lysophospholipase L2 (2-acylglycerophosphotidate, n-C16:1)
   2-hexadec-9-enoyl-sn-glycerol 3-phosphate + H2O → Glycerol 3-phosphate + 2 H+ + Hexadecenoate (n-C16:1)  (cytosol)

13. Glycerol-3-phosphate acyltransferase (C12:0), EC 2.3.1.15
   Dodecanoyl-ACP (n-C12:0ACP) + Glycerol 3-phosphate → 1-dodecanoyl-sn-glycerol 3-phosphate + Acyl carrier protein  (cytosol)

14. 1-tetradecanoyl-sn-glycerol 3-phosphate O-acyltransferase (n-C12:0), EC 2.3.1.51
   1-dodecanoyl-sn-glycerol 3-phosphate + Dodecanoyl-ACP (n-C12:0ACP) → Acyl carrier protein + 1,2-didodecanoyl-sn-glycerol 3-phosphate  (cytosol)
   Genes: WP_025884120.1

15. CDP-diacylglycerol synthetase (n-C12:0), EC 2.7.7.41
   CTP + H+ + 1,2-didodecanoyl-sn-glycerol 3-phosphate → CDP-1,2-didodecanoylglycerol + Diphosphate  (cytosol)
   Genes: WP_018463797.1 or WP_025884012.1

16. Phosphatidylserine syntase (n-C12:0), EC 2.7.8.8
   CDP-1,2-didodecanoylglycerol + L-Serine → CMP + H+ + Phosphatidylserine (didodecanoyl, n-C12:0)  (cytosol)
   Genes: WP_018462523.1

17. Phosphatidylserine decarboxylase (n-C12:0), EC 4.1.1.65
   H+ + Phosphatidylserine (didodecanoyl, n-C12:0) → CO2 + Phosphatidylethanolamine (didodecanoyl, n-C12:0)  (cytosol)
   Genes: WP_018462524.1

18. Glycerol-3-phosphate acyltransferase (C14:0), EC 2.3.1.15
   Glycerol 3-phosphate + Myristoyl-ACP (n-C14:0ACP) → 1-tetradecanoyl-sn-glycerol 3-phosphate + Acyl carrier protein  (cytosol)

19. 1-tetradecanoyl-sn-glycerol 3-phosphate O-acyltransferase (n-C14:0), EC 2.3.1.51
   1-tetradecanoyl-sn-glycerol 3-phosphate + Myristoyl-ACP (n-C14:0ACP) → Acyl carrier protein + 1,2-ditetradecanoyl-sn-glycerol 3-phosphate  (cytosol)
   Genes: WP_025884120.1

20. CDP-diacylglycerol synthetase (n-C14:0), EC 2.7.7.41
   CTP + H+ + 1,2-ditetradecanoyl-sn-glycerol 3-phosphate → CDP-1,2-ditetradecanoylglycerol + Diphosphate  (cytosol)
   Genes: WP_018463797.1 or WP_025884012.1

21. Phosphatidylserine syntase (n-C14:0)
   CDP-1,2-ditetradecanoylglycerol + L-Serine → CMP + H+ + Phosphatidylserine (ditetradecanoyl, n-C14:0)  (cytosol)
   Genes: WP_018462523.1

22. Phosphatidylserine decarboxylase (n-C14:0)
   H+ + Phosphatidylserine (ditetradecanoyl, n-C14:0) → CO2 + Phosphatidylethanolamine (ditetradecanoyl, n-C14:0)  (cytosol)
   Genes: WP_018462524.1

23. Glycerol-3-phosphate acyltransferase (C14:1), EC 2.3.1.15
   Glycerol 3-phosphate + Cis-tetradec-7-enoyl-[acyl-carrier protein] (n-C14:1) → 1-tetradec-7-enoyl-sn-glycerol 3-phosphate + Acyl carrier protein  (cytosol)

24. 1-tetradec-7-enoyl-sn-glycerol 3-phosphate O-acyltransferase (n-C14:1), EC 2.3.1.51
   1-tetradec-7-enoyl-sn-glycerol 3-phosphate + Cis-tetradec-7-enoyl-[acyl-carrier protein] (n-C14:1) → Acyl carrier protein + 1,2-ditetradec-7-enoyl-sn-glycerol 3-phosphate  (cytosol)
   Genes: WP_025884120.1

25. CDP-diacylglycerol synthetase (n-C14:1), EC 2.7.7.41
   CTP + H+ + 1,2-ditetradec-7-enoyl-sn-glycerol 3-phosphate → CDP-1,2-ditetradec-7-enoylglycerol + Diphosphate  (cytosol)
   Genes: WP_025884012.1

26. Phosphatidylserine syntase (n-C14:1)
   CDP-1,2-ditetradec-7-enoylglycerol + L-Serine → CMP + H+ + Phosphatidylserine (ditetradec-7-enoyl, n-C14:1)  (cytosol)
   Genes: WP_018462523.1

27. Phosphatidylserine decarboxylase (n-C14:1)
   H+ + Phosphatidylserine (ditetradec-7-enoyl, n-C14:1) → CO2 + Phosphatidylethanolamine (ditetradec-7-enoyl, n-C14:1)  (cytosol)
   Genes: WP_018462524.1

28. Glycerol-3-phosphate acyltransferase (C16:0), EC 2.3.1.15
   Glycerol 3-phosphate + Palmitoyl-ACP (n-C16:0ACP) → 1-hexadecanoyl-sn-glycerol 3-phosphate + Acyl carrier protein  (cytosol)

29. 1-hexadecanoyl-sn-glycerol 3-phosphate O-acyltransferase (n-C16:0), EC 2.3.1.51
   1-hexadecanoyl-sn-glycerol 3-phosphate + Palmitoyl-ACP (n-C16:0ACP) → Acyl carrier protein + 1,2-dihexadecanoyl-sn-glycerol 3-phosphate  (cytosol)
   Genes: WP_025884120.1

30. CDP-diacylglycerol synthetase (n-C16:0), EC 2.7.7.41
   CTP + H+ + 1,2-dihexadecanoyl-sn-glycerol 3-phosphate → CDP-1,2-dihexadecanoylglycerol + Diphosphate  (cytosol)
   Genes: WP_018463797.1 or WP_025884012.1

31. Phosphatidylserine syntase (n-C16:0), EC 2.7.8.8
   CDP-1,2-dihexadecanoylglycerol + L-Serine → CMP + H+ + Phosphatidylserine (dihexadecanoyl, n-C16:0)  (cytosol)
   Genes: WP_018462523.1

32. Phosphatidylserine decarboxylase (n-C16:0), EC 4.1.1.65
   H+ + Phosphatidylserine (dihexadecanoyl, n-C16:0) → CO2 + Phosphatidylethanolamine (dihexadecanoyl, n-C16:0)  (cytosol)
   Genes: WP_018462524.1

33. Glycerol-3-phosphate acyltransferase (C16:1), EC 2.3.1.15
   Glycerol 3-phosphate + Cis-hexadec-9-enoyl-[acyl-carrier protein] (n-C16:1) → 1-hexadec-9-enoyl-sn-glycerol 3-phosphate + Acyl carrier protein  (cytosol)

34. 1-hexadec-7-enoyl-sn-glycerol 3-phosphate O-acyltransferase (n-C16:1), EC 2.3.1.51
   1-hexadec-9-enoyl-sn-glycerol 3-phosphate + Cis-hexadec-9-enoyl-[acyl-carrier protein] (n-C16:1) → Acyl carrier protein + 1,2-dihexadec-9-enoyl-sn-glycerol 3-phosphate  (cytosol)
   Genes: WP_025884120.1

35. Glycerol-3-phosphate acyltransferase (C18:0), EC 2.3.1.15
   Glycerol 3-phosphate + Octadecanoyl-ACP (n-C18:0ACP) → 1-octadecanoyl-sn-glycerol 3-phosphate + Acyl carrier protein  (cytosol)

36. 1-octadecanoyl-sn-glycerol 3-phosphate O-acyltransferase (n-C18:0), EC 2.3.1.51
   1-octadecanoyl-sn-glycerol 3-phosphate + Octadecanoyl-ACP (n-C18:0ACP) → Acyl carrier protein + 1,2-dioctadecanoyl-sn-glycerol 3-phosphate  (cytosol)
   Genes: WP_025884120.1

37. CDP-diacylglycerol synthetase (n-C18:0), EC 2.7.7.41
   CTP + H+ + 1,2-dioctadecanoyl-sn-glycerol 3-phosphate → CDP-1,2-dioctadecanoylglycerol + Diphosphate  (cytosol)
   Genes: WP_018463797.1 or WP_025884012.1

38. Phosphatidylserine syntase (n-C18:0), EC 2.7.8.8
   CDP-1,2-dioctadecanoylglycerol + L-Serine → CMP + H+ + Phosphatidylserine (dioctadecanoyl, n-C18:0)  (cytosol)
   Genes: WP_018462523.1

39. Phosphatidylserine decarboxylase (n-C18:0), EC 4.1.1.65
   H+ + Phosphatidylserine (dioctadecanoyl, n-C18:0) → CO2 + Phosphatidylethanolamine (dioctadecanoyl, n-C18:0)  (cytosol)
   Genes: WP_018462524.1

40. Glycerol-3-phosphate acyltransferase (C18:1), EC 2.3.1.15
   Glycerol 3-phosphate + Cis-octadec-11-enoyl-[acyl-carrier protein] (n-C18:1) → 1-octadec-11-enoyl-sn-glycerol 3-phosphate + Acyl carrier protein  (cytosol)

41. 1-octadec-7-enoyl-sn-glycerol 3-phosphate O-acyltransferase (n-C18:1), EC 2.3.1.51
   1-octadec-11-enoyl-sn-glycerol 3-phosphate + Cis-octadec-11-enoyl-[acyl-carrier protein] (n-C18:1) → Acyl carrier protein + 1,2-dioctadec-11-enoyl-sn-glycerol 3-phosphate  (cytosol)
   Genes: WP_025884120.1

42. Glycerol-3-phosphate dehydrogenase (NAD), EC 1.1.1.94
   Glycerol 3-phosphate + NAD+ ⇌ Dihydroxyacetone phosphate + H+ + NADH  (cytosol)
   Genes: WP_018464540.1

43. 2-acyl-glycerophospho-glycerol acyltransferase (n-C16:1)
   2-Acyl-sn-glycero-3-phosphoglycerol (n-C16:1) + ATP + Hexadecenoate (n-C16:1) → AMP + Phosphatidylglycerol (dihexadec-9-enoyl, n-C16:1) + Diphosphate  (cytosol)
   Genes: WP_018462330.1

44. Lysophospholipase L2 (2-acylglycerophosphotidate, n-C18:1)
   2-octadec-11-enoyl-sn-glycerol 3-phosphate + H2O → Glycerol 3-phosphate + 2 H+ + Octadecenoate (n-C18:1)  (cytosol)

45. 2-acyl-glycerophospho-glycerol acyltransferase (n-C18:1)
   2-Acyl-sn-glycero-3-phosphoglycerol (n-C18:1) + ATP + Octadecenoate (n-C18:1) → AMP + Phosphatidylglycerol (dioctadec-11-enoyl, n-C18:1) + Diphosphate  (cytosol)
   Genes: WP_018462330.1

46. Lysophospholipase L2 (2-acylglycerophosphoethanolamine, n-C12:0)
   2-Acyl-sn-glycero-3-phosphoethanolamine (n-C12:0) + H2O → Dodecanoate (n-C12:0) + Sn-Glycero-3-phosphoethanolamine + H+  (cytosol)

47. 2-acyl-glycerophospho-ethanolamine acyltransferase (n-C12:0)
   2-Acyl-sn-glycero-3-phosphoethanolamine (n-C12:0) + ATP + Dodecanoate (n-C12:0) → AMP + Phosphatidylethanolamine (didodecanoyl, n-C12:0) + Diphosphate  (cytosol)
   Genes: WP_018462330.1

48. 2-acyl-glycerophospho-glycerol acyltransferase (n-C12:0)
   2-Acyl-sn-glycero-3-phosphoglycerol (n-C12:0) + ATP + Dodecanoate (n-C12:0) → AMP + Phosphatidylglycerol (didodecanoyl, n-C12:0) + Diphosphate  (cytosol)
   Genes: WP_018462330.1

49. Glycerophosphodiester phosphodiesterase (Glycerophosphoethanolamine), EC 3.1.4.46
   Sn-Glycero-3-phosphoethanolamine + H2O → Ethanolamine + Glycerol 3-phosphate + H+  (cytosol)

50. Lysophospholipase L2 (2-acylglycerophosphoethanolamine, n-C14:0)
   2-Acyl-sn-glycero-3-phosphoethanolamine (n-C14:0) + H2O → Sn-Glycero-3-phosphoethanolamine + H+ + Tetradecanoate (n-C14:0)  (cytosol)

51. 2-acyl-glycerophospho-ethanolamine acyltransferase (n-C14:0)
   2-Acyl-sn-glycero-3-phosphoethanolamine (n-C14:0) + ATP + Tetradecanoate (n-C14:0) → AMP + Phosphatidylethanolamine (ditetradecanoyl, n-C14:0) + Diphosphate  (cytosol)
   Genes: WP_018462330.1

52. 2-acyl-glycerophospho-glycerol acyltransferase (n-C14:0)
   2-Acyl-sn-glycero-3-phosphoglycerol (n-C14:0) + ATP + Tetradecanoate (n-C14:0) → AMP + Phosphatidylglycerol (ditetradecanoyl, n-C14:0) + Diphosphate  (cytosol)
   Genes: WP_018462330.1

53. Lysophospholipase L2 (2-acylglycerophosphoethanolamine, n-C14:1)
   2-Acyl-sn-glycero-3-phosphoethanolamine (n-C14:1) + H2O → Sn-Glycero-3-phosphoethanolamine + H+ + Tetradecenoate (n-C14:1)  (cytosol)

54. 2-acyl-glycerophospho-ethanolamine acyltransferase (n-C14:1)
   2-Acyl-sn-glycero-3-phosphoethanolamine (n-C14:1) + ATP + Tetradecenoate (n-C14:1) → AMP + Phosphatidylethanolamine (ditetradec-7-enoyl, n-C14:1) + Diphosphate  (cytosol)
   Genes: WP_018462330.1

55. 2-acyl-glycerophospho-glycerol acyltransferase (n-C14:1)
   2-Acyl-sn-glycero-3-phosphoglycerol (n-C14:1) + ATP + Tetradecenoate (n-C14:1) → AMP + Phosphatidylglycerol (ditetradec-7-enoyl, n-C14:1) + Diphosphate  (cytosol)
   Genes: WP_018462330.1

56. Lysophospholipase L2 (2-acylglycerophosphoethanolamine, n-C18:0), EC 3.1.1.5
   2-Acyl-sn-glycero-3-phosphoethanolamine (n-C18:0) + H2O → Sn-Glycero-3-phosphoethanolamine + H+ + Octadecanoate (n-C18:0)  (cytosol)

57. 2-acyl-glycerophospho-ethanolamine acyltransferase (n-C18:0), EC 2.3.1.40
   2-Acyl-sn-glycero-3-phosphoethanolamine (n-C18:0) + ATP + Octadecanoate (n-C18:0) → AMP + Phosphatidylethanolamine (dioctadecanoyl, n-C18:0) + Diphosphate  (cytosol)
   Genes: WP_018462330.1

58. 2-acyl-glycerophospho-glycerol acyltransferase (n-C18:0)
   2-Acyl-sn-glycero-3-phosphoglycerol (n-C18:0) + ATP + Octadecanoate (n-C18:0) → AMP + Phosphatidylglycerol (dioctadecanoyl, n-C18:0) + Diphosphate  (cytosol)
   Genes: WP_018462330.1

59. Phosphatidate phosphatase (periplasmic, n-C16:1)
   H2O + 1,2-dihexadec-9-enoyl-sn-glycerol 3-phosphate → 1,2-Diacyl-sn-glycerol (dihexadec-9-enoyl, n-C16:1) + Phosphate  (periplasm)

60. Phosphatidate phosphatase (periplasmic, n-C18:1)
   H2O + 1,2-dioctadec-11-enoyl-sn-glycerol 3-phosphate → 1,2-Diacyl-sn-glycerol (dioctadec-11-enoyl, n-C18:1) + Phosphate  (periplasm)

61. Phospholipase A1 (phosphatidate, n-C16:1) (periplasm)
   H2O + 1,2-dihexadec-9-enoyl-sn-glycerol 3-phosphate → 2-hexadec-9-enoyl-sn-glycerol 3-phosphate + Hexadecenoate (n-C16:1)  (periplasm)

62. Phospholipase A1 (phosphatidate, n-C18:1) (periplasm)
   H2O + 1,2-dioctadec-11-enoyl-sn-glycerol 3-phosphate → 2-octadec-11-enoyl-sn-glycerol 3-phosphate + Octadecenoate (n-C18:1)  (periplasm)

63. Phospholipase A1 (phosphatidylethanolamine, n-C12:0) (periplasm)
   H2O + Phosphatidylethanolamine (didodecanoyl, n-C12:0) → 2-Acyl-sn-glycero-3-phosphoethanolamine (n-C12:0) + Dodecanoate (n-C12:0) + H+  (periplasm)

64. Phospholipase A1 (phosphatidylethanolamine, n-C14:0) (periplasm)
   H2O + Phosphatidylethanolamine (ditetradecanoyl, n-C14:0) → 2-Acyl-sn-glycero-3-phosphoethanolamine (n-C14:0) + H+ + Tetradecanoate (n-C14:0)  (periplasm)

65. Phospholipase A1 (phosphatidylethanolamine, n-C14:1) (periplasm)
   H2O + Phosphatidylethanolamine (ditetradec-7-enoyl, n-C14:1) → 2-Acyl-sn-glycero-3-phosphoethanolamine (n-C14:1) + H+ + Tetradecenoate (n-C14:1)  (periplasm)

66. Phospholipase A1 (phosphatidylethanolamine, n-C18:0) (periplasm), EC 3.1.1.32
   H2O + Phosphatidylethanolamine (dioctadecanoyl, n-C18:0) → 2-Acyl-sn-glycero-3-phosphoethanolamine (n-C18:0) + H+ + Octadecanoate (n-C18:0)  (periplasm)

67. Phospholipase A1 (phosphatidylglycerol, n-C12:0) (periplasm)
   H2O + Phosphatidylglycerol (didodecanoyl, n-C12:0) → 2-Acyl-sn-glycero-3-phosphoglycerol (n-C12:0) + Dodecanoate (n-C12:0) + H+  (periplasm)

68. Phospholipase A1 (phosphatidylglycerol, n-C14:0) (periplasm)
   H2O + Phosphatidylglycerol (ditetradecanoyl, n-C14:0) → 2-Acyl-sn-glycero-3-phosphoglycerol (n-C14:0) + H+ + Tetradecanoate (n-C14:0)  (periplasm)

69. Phospholipase A1 (phosphatidylglycerol, n-C14:1) (periplasm)
   H2O + Phosphatidylglycerol (ditetradec-7-enoyl, n-C14:1) → 2-Acyl-sn-glycero-3-phosphoglycerol (n-C14:1) + H+ + Tetradecenoate (n-C14:1)  (periplasm)

70. Phospholipase A1 (phosphatidylglycerol, n-C16:0) (periplasm)
   H2O + Phosphatidylglycerol (dihexadecanoyl, n-C16:0) → 2-Acyl-sn-glycero-3-phosphoglycerol (n-C16:0) + H+ + Hexadecanoate (n-C16:0)  (periplasm)

71. Phospholipase A1 (phosphatidylglycerol, n-C16:1) (periplasm)
   H2O + Phosphatidylglycerol (dihexadec-9-enoyl, n-C16:1) → 2-Acyl-sn-glycero-3-phosphoglycerol (n-C16:1) + H+ + Hexadecenoate (n-C16:1)  (periplasm)

72. Phospholipase A1 (phosphatidylglycerol, n-C18:0) (periplasm)
   H2O + Phosphatidylglycerol (dioctadecanoyl, n-C18:0) → 2-Acyl-sn-glycero-3-phosphoglycerol (n-C18:0) + H+ + Octadecanoate (n-C18:0)  (periplasm)

73. Phospholipase A1 (phosphatidylglycerol, n-C18:1) (periplasm)
   H2O + Phosphatidylglycerol (dioctadec-11-enoyl, n-C18:1) → 2-Acyl-sn-glycero-3-phosphoglycerol (n-C18:1) + H+ + Octadecenoate (n-C18:1)  (periplasm)

74. Phospholipase A2 (phosphatidylethanolamine, n-C16:0) (periplasm)
   H2O + Phosphatidylethanolamine (dihexadecanoyl, n-C16:0) → 1-Acyl-sn-glycero-3-phosphoethanolamine (n-C16:0) + H+ + Hexadecanoate (n-C16:0)  (periplasm)

75. Lysophospholipase L1 (2-acylglycerophosphoethanolamine, n-C16:0) (periplasm)
   1-Acyl-sn-glycero-3-phosphoethanolamine (n-C16:0) + H2O → Sn-Glycero-3-phosphoethanolamine + H+ + Hexadecanoate (n-C16:0)  (periplasm)